MapMan bin: Vesicle trafficking > endocytic trafficking > Retromer-mediated protein recycling
Species: Durio zibethinus
Database: MapMan bin assignment (PLAZA 5.0)
Identifier: 22.4.2
Parent bin: Vesicle trafficking > endocytic trafficking
Child terms with annotated genes: Vesicle trafficking > endocytic trafficking > Retromer-mediated protein recycling > Retromer complex (13); Vesicle trafficking > endocytic trafficking > Retromer-mediated protein recycling > regulatory factor (SNX1) (2); Vesicle trafficking > endocytic trafficking > Retromer-mediated protein recycling > regulatory factor (SNX2) (2); Vesicle trafficking > endocytic trafficking > Retromer-mediated protein recycling > BLOC-1 regulatory complex (3)

Vesicle trafficking > endocytic trafficking > Retromer-mediated protein recycling > Retromer complex (13):
Duzib147G1566, Duzib248G1489, Duzib205G0235, Duzib251G0021, Duzib084G1223, Duzib093G0283, Duzib168G2293, Duzib268G0082, Duzib116G0321, Duzib187G0186, Duzib205G1348, Duzib150G1039, Duzib084G0821

Vesicle trafficking > endocytic trafficking > Retromer-mediated protein recycling > regulatory factor (SNX1) (2):
Duzib093G1682, Duzib106G2047

Vesicle trafficking > endocytic trafficking > Retromer-mediated protein recycling > regulatory factor (SNX2) (2):
Duzib150G0315 Duzib168G0586

Vesicle trafficking > endocytic trafficking > Retromer-mediated protein recycling > BLOC-1 regulatory complex (3):
Duzib133G1254 Duzib168G1911 Duzib133G0644
